Glycine biosynthesis in Ammonifex degensii KC4

Class: Amino-acid biosynthesis. Proteins placed by automatic annotation (unreviewed entries).

Sub-pathway: glycine from L-serine
Step 1 of 1: glycine hydroxymethyltransferase (EC 2.1.2.1). Genes: glyA (Adeg_0071, C9RAD8)
  (6R)-5,10-methylene-5,6,7,8-tetrahydrofolate + glycine + H2O = (6S)-5,6,7,8-tetrahydrofolate + L-serine [RHEA:15481]
